7-cyano-7-deazaguanine biosynthesis in Aquimarina amphilecti

Class: Purine metabolism. Proteins placed by automatic annotation (unreviewed entries).

Member: 6-carboxytetrahydropterin synthase (EC 4.1.2.50). Genes: SAMN04487910_1255 (A0A1H7K9U5), SAMN04487910_2174 (A0A1H7PD26)
  7,8-dihydroneopterin 3'-triphosphate + H2O = 6-carboxy-5,6,7,8-tetrahydropterin + triphosphate + acetaldehyde + 2 H(+) [RHEA:27966]
Member: 7-carboxy-7-deazaguanine synthase (EC 4.3.99.3). Genes: queE (SAMN04487910_4395, A0A1H7WEP0)
  6-carboxy-5,6,7,8-tetrahydropterin + H(+) = 7-carboxy-7-carbaguanine + NH4(+) [RHEA:27974]
